Pathway: Pentose phosphate pathway - Segatella oris
KEGG pathway poc00030
Organism: Segatella oris (Prokaryotes > Bacteria > Bacteroidota > Segatella)
Genes are placed on KEGG's reference pathway by orthology. The organism may not use every step.
Class: Metabolism > Carbohydrate metabolism

The pentose phosphate pathway is a process of glucose turnover that produces NADPH as reducing equivalents and pentoses as essential parts of nucleotides. There are two different phases in the pathway. One is irreversible oxidative phase in which glucose-6P is converted to ribulose-5P by oxidative decarboxylation, and NADPH is generated. The other is reversible non-oxidative phase in which phosphorylated sugars are interconverted to generate xylulose-5P, ribulose-5P, and ribose-5P. Phosphoribosyl pyrophosphate (PRPP) formed from ribose-5P is an activated compound used in the biosynthesis of histidine and purine/pyrimidine nucleotides. This pathway map also shows the Entner-Doudoroff pathway where 6-P-gluconate is dehydrated and then cleaved into pyruvate and glyceraldehyde-3P.

Pentose phosphate pathway (Pentose phosphate cycle) (module M00004, partly present)
(1) beta-D-Glucose 6-phosphate => D-Glucono-1,5-lactone 6-phosphate. Reaction R02736 or R10907. No gene is listed for this step.
(2) D-Glucono-1,5-lactone 6-phosphate => 6-Phospho-D-gluconate. Reaction R02035. No gene is listed for this step.
(3) 6-Phospho-D-gluconate => D-Ribulose 5-phosphate. Reaction R01528 or R10221. No gene is listed for this step.
(4) D-Ribulose 5-phosphate <=> D-Xylulose 5-phosphate (R01529, EC 5.1.3.1). Catalysed by ribulose-phosphate 3-epimerase: rpe (NCTC13071_01928).
(5) From the product of step 3: D-Ribulose 5-phosphate <=> D-Ribose 5-phosphate. D-Ribose 5-phosphate <=> D-Ribulose 5-phosphate (R01056, EC 5.3.1.6). Catalysed by ribose 5-phosphate isomerase B: rpiB (NCTC13071_01635).
(6) D-Ribose 5-phosphate + D-Xylulose 5-phosphate <=> Sedoheptulose 7-phosphate + D-Glyceraldehyde 3-phosphate. Sedoheptulose 7-phosphate + D-Glyceraldehyde 3-phosphate <=> D-Ribose 5-phosphate + D-Xylulose 5-phosphate (R01641, EC 2.2.1.1). Catalysed by transketolase: tkt (NCTC13071_01634).
(7) Sedoheptulose 7-phosphate + D-Glyceraldehyde 3-phosphate <=> D-Erythrose 4-phosphate + D-Fructose 6-phosphate. Reaction R08575. No gene is listed for this step.
(8) D-Erythrose 4-phosphate + D-Xylulose 5-phosphate <=> D-Fructose 6-phosphate + D-Glyceraldehyde 3-phosphate. D-Fructose 6-phosphate + D-Glyceraldehyde 3-phosphate <=> D-Erythrose 4-phosphate + D-Xylulose 5-phosphate (R01067, EC 2.2.1.1). Catalysed by transketolase: tkt.
(9) D-Fructose 6-phosphate <=> alpha-D-Glucose 6-phosphate. alpha-D-Glucose 6-phosphate <=> D-Fructose 6-phosphate (R13199, EC 5.3.1.9). Catalysed by glucose-6-phosphate isomerase: pgi (NCTC13071_00339).
(10) alpha-D-Glucose 6-phosphate <=> beta-D-Glucose 6-phosphate (R02739, EC 5.3.1.9). Catalysed by glucose-6-phosphate isomerase: pgi.

Formaldehyde assimilation, ribulose monophosphate pathway (module M00345, partly present)
(1) D-Ribulose 5-phosphate + Formaldehyde <=> D-arabino-Hex-3-ulose 6-phosphate. Reaction R05338. No gene is listed for this step.
(2) D-arabino-Hex-3-ulose 6-phosphate <=> D-Fructose 6-phosphate. Reaction R05339. No gene is listed for this step.
(3) D-Fructose 6-phosphate => D-Fructose 1,6-bisphosphate. ATP + D-Fructose 6-phosphate <=> ADP + D-Fructose 1,6-bisphosphate (R00756, EC 2.7.1.11). Catalysed by 6-phosphofructokinase 1: pfkA_1 (NCTC13071_01318).
(4) D-Fructose 1,6-bisphosphate <=> D-Glyceraldehyde 3-phosphate. D-Fructose 1,6-bisphosphate <=> Glycerone phosphate + D-Glyceraldehyde 3-phosphate (R01068, EC 4.1.2.13). Catalysed by fructose-bisphosphate aldolase, class II: fda (NCTC13071_02388).

Further reactions
  2-Dehydro-3-deoxy-6-phospho-D-gluconate <=> D-Glyceraldehyde 3-phosphate + Pyruvate (R05605, EC 4.1.2.14). Catalysed by 2-dehydro-3-deoxyphosphogluconate aldolase / (4S)-4-hydroxy-2-oxoglutarate aldolase: eda (NCTC13071_01422).
  D-Ribose 5-phosphate <=> 5-Phospho-alpha-D-ribose 1-diphosphate. ATP + D-Ribose 5-phosphate <=> AMP + 5-Phospho-alpha-D-ribose 1-diphosphate (R01049, EC 2.7.6.1). Catalysed by ribose-phosphate pyrophosphokinase: prs (NCTC13071_01044).
  2-Dehydro-3-deoxy-D-gluconate => 2-Dehydro-3-deoxy-6-phospho-D-gluconate. ATP + 2-Dehydro-3-deoxy-D-gluconate <=> ADP + 2-Dehydro-3-deoxy-6-phospho-D-gluconate (R01541, EC 2.7.1.45). Catalysed by 2-dehydro-3-deoxygluconokinase: iolC_3 (NCTC13071_01421), iolC_4 (NCTC13071_02561).
  D-Fructose 6-phosphate <=> D-Fructose 1,6-bisphosphate. Diphosphate + D-Fructose 6-phosphate <=> Orthophosphate + D-Fructose 1,6-bisphosphate (R00764, EC 2.7.1.90). Catalysed by diphosphate-dependent phosphofructokinase: pfkA_2 (NCTC13071_01538).
  D-Fructose 1,6-bisphosphate => D-Fructose 6-phosphate. D-Fructose 1,6-bisphosphate + H2O <=> D-Fructose 6-phosphate + Orthophosphate (R00762, EC 3.1.3.11). Catalysed by fructose-1,6-bisphosphatase III: fbp (NCTC13071_01588).
  alpha-D-Glucose 6-phosphate <=> beta-D-Fructose 6-phosphate (R02740, EC 5.3.1.9). Catalysed by glucose-6-phosphate isomerase: pgi.
  alpha-D-Ribose 1-phosphate <=> D-Ribose 5-phosphate (R01057, EC 5.4.2.2). Catalysed by phosphoglucomutase: pgcA (NCTC13071_01484).
  2-Deoxy-D-ribose 5-phosphate <=> D-Glyceraldehyde 3-phosphate. 2-Deoxy-D-ribose 5-phosphate <=> D-Glyceraldehyde 3-phosphate + Acetaldehyde (R01066, EC 4.1.2.4). Catalysed by deoxyribose-phosphate aldolase: deoC (NCTC13071_00513).

Compounds on the reference map, across all species
Pyruvate; D-Glucose; D-Fructose 6-phosphate; D-Ribose 5-phosphate; D-Glyceraldehyde 3-phosphate; 5-Phospho-alpha-D-ribose 1-diphosphate; D-Ribose; 3-Phospho-D-glycerate; D-Glucono-1,5-lactone; D-Ribulose 5-phosphate; 2-Dehydro-3-deoxy-D-gluconate; beta-D-Glucose; D-Xylulose 5-phosphate; D-Gluconic acid; D-Glycerate; D-Erythrose 4-phosphate; 6-Phospho-D-gluconate; D-Fructose 1,6-bisphosphate; D-Glyceraldehyde; alpha-D-Ribose 1-phosphate; 2-Phospho-D-glycerate; alpha-D-Glucose 6-phosphate; 2-Deoxy-D-ribose 1-phosphate; 2-Deoxy-D-ribose 5-phosphate; D-Ribose 1,5-bisphosphate; beta-D-Glucose 6-phosphate; D-Ribulose 1,5-bisphosphate; 6-Phospho-2-dehydro-D-gluconate; D-Glucono-1,5-lactone 6-phosphate; Deoxyribose; Sedoheptulose; 2-Amino-2-deoxy-D-gluconate; 2-Dehydro-3-deoxy-6-phospho-D-gluconate; Sedoheptulose 7-phosphate; D-arabino-Hex-3-ulose 6-phosphate; 2-Keto-D-gluconic acid; D-Glucosaminate-6-phosphate

Modules complete in this genome
  Glucuronate degradation, glucuronate => pyruvate + glyceraldehyde-3P (M00061)
  PRPP biosynthesis, ribose-5P => PRPP (M00005)
  Galacturonate degradation, bacteria, galacturonate => pyruvate + glyceraldehyde-3P (M00631)

Related pathways
  Glycolysis / Gluconeogenesis; Pentose and glucuronate interconversions; Galactose metabolism; Purine metabolism; Pyrimidine metabolism; Glyoxylate and dicarboxylate metabolism; Vitamin B6 metabolism
